One subsystem of EMBL GEMs Skermanella stibiiresistens SB22, a genome-scale metabolic model of Skermanella stibiiresistens SB22: 9 reactions and 6 genes.
The model file names no subsystems; reactions are grouped by the subsystem or pathway that their identifiers have in BiGG, VMH, KEGG or MetaCyc, so a group may be only a fragment of its pathway.

1. Aldehyde dehydrogenase  propanal  NAD
   H2O + NAD+ + Propanal => 2 H+ + NADH + Propionate (n-C3:0)  (cytosol)
   Genes: WP_037461026.1

2. Aldehyde dehydrogenase  aminoacetaldehyde  NAD
   H2O + NAD+ + Aminoacetaldehyde => Glycine + H+ + NADH  (cytosol)
   Genes: WP_037461026.1

3. Aldehyde dehydrogenase  hexanal  NAD, EC 1.2.1.3, 1.2.1.36, 1.2.1.48
   H2O + NAD+ + Hexanal => 2 H+ + Hexanoate (n-C6:0) + NADH  (cytosol)
   Genes: WP_037461026.1

4. FORAMD, EC 3.5.1.49
   H2O + Formamide => Formate + Ammonium  (cytosol)
   Genes: WP_037459092.1

5. Glyoxalate carboligase, EC 4.1.1.47
   2 Glyoxylate + H+ => CO2 + 2 Hydroxy 3 oxopropanoate  (cytosol)
   Genes: WP_037455494.1

6. 2 hydroxy 3 oxopropionate reductase  NAD, EC 1.1.1, 1.1.1.60
   (R)-Glycerate + NAD+ <=> H+ + NADH + 2 Hydroxy 3 oxopropanoate  (cytosol)

7. Alpha N arabinofuranosidase
   3 H2O + Alpha L Arabinan => 3 L-Arabinose  (extracellular space)
   Genes: WP_037448374.1

8. Maltodextrin glucosidase  dextrin
   2 H2O + Dextrin => 2 D-Glucose  (cytosol)
   Genes: WP_037454428.1

9. Tartrate decarboxylase, EC 4.1.1.73
   H+ + L-tartrate => CO2 + (R)-Glycerate  (cytosol)
   Genes: WP_037459411.1

Genes: WP_037461026.1, WP_037459092.1, WP_037455494.1, WP_037448374.1, WP_037454428.1, WP_037459411.1

Subsystem: Carbohydrates and related molecules